# Cysteine and methionine metabolism - Entomospira culicis
KEGG pathway ecul00270
Organism: Entomospira culicis (Prokaryotes > Bacteria > Spirochaetota > Entomospira)
Genes are placed on KEGG's reference pathway by orthology. The organism may not use every step.
Only part of this genome's gene assignments is listed here.
Class: Metabolism > Amino acid metabolism

[Methionine degradation (module M00035, partly present)]
1) L-Methionine => S-Adenosyl-L-methionine. Orthophosphate + Diphosphate + S-Adenosyl-L-methionine <=> ATP + L-Methionine + H2O (R00177, EC 2.5.1.6). Catalysed by S-adenosylmethionine synthetase: metK (PVA46_03315).
2) S-Adenosyl-L-methionine => S-Adenosyl-L-homocysteine. S-Adenosyl-L-methionine + DNA cytosine <=> S-Adenosyl-L-homocysteine + 5-Methylcytosine in DNA (R04858, EC 2.1.1.37). Catalysed by DNA (cytosine-5)-methyltransferase 1: PVA46_00815.
3) S-Adenosyl-L-homocysteine => L-Homocysteine. Reaction R00192.
4) L-Serine + L-Homocysteine => L-Cystathionine. Reaction R01290.

[Further reactions]
  5'-Methylthioadenosine => 5-Methylthio-D-ribose. 5'-Methylthioadenosine + H2O <=> Adenine + 5-Methylthio-D-ribose (R01401, EC 3.2.2.9). Catalysed by adenosylhomocysteine nucleosidase: PVA46_05095.
  S-Adenosyl-L-homocysteine => S-Ribosyl-L-homocysteine. S-Adenosyl-L-homocysteine + H2O <=> S-Ribosyl-L-homocysteine + Adenine (R00194, EC 3.2.2.9). Catalysed by adenosylhomocysteine nucleosidase: PVA46_05095.
